Aromatic amino acid biosynthesis in Antarcticibacterium flavum JB01H24

Genome GCF_006159205.1 (Bacteroidota); 17 of 23 orthologous groups present.

- AroGA, 3-deoxy-D-arabino-heptulosonate 7-phosphate (DAHP) synthase (COG2876; EC 2.5.1.54): FHG64_RS05460 (WP_139065477.1, 360 aa)
  D-erythrose 4-phosphate + phosphoenolpyruvate + H2O = 7-phospho-2-dehydro-3-deoxy-D-arabino-heptonate + phosphate
- AroB, 3-dehydroquinate synthetase (COG0337; EC 4.2.3.4): FHG64_RS00150 (WP_139064548.1, 359 aa)
  7-phospho-2-dehydro-3-deoxy-D-arabino-heptonate = 3-dehydroquinate + phosphate
- AroQ, 3-dehydroquinate dehydratase (COG0757; EC 4.2.1.10): FHG64_RS02215 (WP_139064881.1, 139 aa)
  3-dehydroquinate = 3-dehydroshikimate + H2O
- AroE, Shikimate 5-dehydrogenase (COG0169; EC 1.1.1.25): FHG64_RS16980 (WP_139067506.1, 244 aa)
  shikimate + NADP(+) = 3-dehydroshikimate + NADPH + H(+)
- AroK, Shikimate kinase (COG0703; EC 2.7.1.71): FHG64_RS14180 (WP_139067018.1, 172 aa)
  shikimate + ATP = 3-phosphoshikimate + ADP + H(+)
- AroA, 5-enolpyruvylshikimate-3-phosphate synthase (COG0128; EC 2.5.1.19): FHG64_RS05425 (WP_139065470.1, 405 aa)
  3-phosphoshikimate + phosphoenolpyruvate = 5-O-(1-carboxyvinyl)-3-phosphoshikimate + phosphate
- AroC, Chorismate synthase (COG0082; EC 4.2.3.5): FHG64_RS01155 (WP_139067857.1, 354 aa)
  5-O-(1-carboxyvinyl)-3-phosphoshikimate = chorismate + phosphate
- PheA, Chorismate mutase (COG1605; EC 5.4.99.5): FHG64_RS05460 (WP_139065477.1, 360 aa)
  chorismate = prephenate
- PheA2, Prephenate dehydratase (COG0077; EC 4.2.1.51): FHG64_RS05475 (WP_139065480.1, 274 aa)
  prephenate + H(+) = 3-phenylpyruvate + CO2 + H2O
- TyrA, Prephenate dehydrogenase (COG0287; EC 1.3.1.12): FHG64_RS05465 (WP_139065478.1, 282 aa)
  prephenate + NAD(+) = 3-(4-hydroxyphenyl)pyruvate + CO2 + NADH
- TrpE, Anthranilate/para-aminobenzoate synthases component I (COG0147): FHG64_RS13995 (WP_139066986.1, 464 aa), FHG64_RS16815 (WP_246054169.1, 469 aa)
- PabA, Anthranilate/para-aminobenzoate synthase component II (glutamine amidotransferase) (COG0512): FHG64_RS13990 (WP_139066985.1, 224 aa)
- TrpD, Anthranilate phosphoribosyltransferase glycosyltransferase domain (COG0547; EC 2.4.2.18): FHG64_RS13985 (WP_139066984.1, 331 aa)
  N-(5-phospho-beta-D-ribosyl)anthranilate + diphosphate = 5-phospho-alpha-D-ribose 1-diphosphate + anthranilate
- TrpF, Phosphoribosylanthranilate isomerase (COG0135; EC 5.3.1.24): FHG64_RS13975 (WP_139066982.1, 216 aa)
  N-(5-phospho-beta-D-ribosyl)anthranilate = 1-(2-carboxyphenylamino)-1-deoxy-D-ribulose 5-phosphate
- TrpC, Indole-3-glycerol phosphate synthase (COG0134; EC 4.1.1.48): FHG64_RS13980 (WP_139066983.1, 262 aa)
  1-(2-carboxyphenylamino)-1-deoxy-D-ribulose 5-phosphate + H(+) = (1S,2R)-1-C-(indol-3-yl)glycerol 3-phosphate + CO2 + H2O
- TrpA, Tryptophan synthase alpha chain (COG0159; EC 4.2.1.20): FHG64_RS13965 (WP_139066981.1, 253 aa)
  (1S,2R)-1-C-(indol-3-yl)glycerol 3-phosphate + L-serine = D-glyceraldehyde 3-phosphate + L-tryptophan + H2O
- TrpB, Tryptophan synthase beta chain (COG0133; EC 4.2.1.20): FHG64_RS13970 (WP_139067981.1, 393 aa)
  (1S,2R)-1-C-(indol-3-yl)glycerol 3-phosphate + L-serine = D-glyceraldehyde 3-phosphate + L-tryptophan + H2O
Not found in this genome: AroG1 (COG0722), AroG2 (COG3200), AroD (COG0710), AroK2 (COG1685), AroH (COG4401), TrpB2 (COG1350)
